Organism: Phyllostachys edulis
Source: MapMan bin assignment (PLAZA 5.0)

Component (5):
PH02Gene17420, PH02Gene18706, PH02Gene26907, PH02Gene41458, PH02Gene50517

Glutaminase component (4):
PH02Gene10261, PH02Gene01170, PH02Gene14641, PH02Gene48483

MapMan bin: Coenzyme metabolism > pyridoxalphosphate biosynthesis > pyridoxal 5'-phosphate synthase complex
Identifier: 7.7.1
Parent bin: Coenzyme metabolism > pyridoxalphosphate biosynthesis
Child terms with annotated genes: Coenzyme metabolism > pyridoxalphosphate biosynthesis > pyridoxal 5'-phosphate synthase complex > synthase component (5); Coenzyme metabolism > pyridoxalphosphate biosynthesis > pyridoxal 5'-phosphate synthase complex > glutaminase component (4)
